Organism: Dictyostelium discoideum

Inferred computationally, by protein orthology, from the curated human pathway; names of forms and residue numbers follow that pathway's proteins.

Steps:

Step 1: TTPA transports alpha-TOH from lysosomal membrane to plasma membrane
Reaction: alpha-TOH [lysosomal membrane] → alpha-TOH [plasma membrane]
Catalysed by: TTPA (DDB_G0278031) [cytosol], lipid transfer activity
Where:
  alpha-TOH = (R,R,R)-alpha-tocopherol
PMID: 7937827, 25262571, 26981194, 7832785, 16024914, 7887897

Members (1): DDB_G0278031

These steps make up the pathway: Vitamin E transport
Reactome R-DDI-8877627; GO: vitamin E metabolic process (GO:0042360)

Part of: Metabolism of fat-soluble vitamins

PMID: 25262571, 26981194